L-methionine biosynthesis via de novo pathway in Ulvibacterium marinum

Class: Amino-acid biosynthesis. Proteins placed by automatic annotation (unreviewed entries).

Sub-pathway: L-homocysteine from O-succinyl-L-homoserine
Step 1 of 1. Genes: metZ (D7Z94_20550, A0A3B0C372)
  O-succinyl-L-homoserine + hydrogen sulfide = L-homocysteine + succinate [RHEA:27826]

Sub-pathway: L-homoserine from L-aspartate
Step 1 of 3: aspartate kinase (EC 2.7.2.4). Genes: D7Z94_00325 (A0A3B0CCK9)
  L-aspartate + ATP = 4-phospho-L-aspartate + ADP [RHEA:23776]
Step 1 of 3: aspartate kinase (EC 2.7.2.4); homoserine dehydrogenase (EC 1.1.1.3). Genes: D7Z94_22560 (A0A3B0C1B8), D7Z94_20555 (A0A3B0C2Y1)
  L-aspartate + ATP = 4-phospho-L-aspartate + ADP [RHEA:23776]
  L-homoserine + NAD(+) = L-aspartate 4-semialdehyde + NADH + H(+) [RHEA:15757]
  L-homoserine + NADP(+) = L-aspartate 4-semialdehyde + NADPH + H(+) [RHEA:15761]
Step 2 of 3: aspartate-semialdehyde dehydrogenase (EC 1.2.1.11). Genes: asd (D7Z94_03695, A0A3B0CG80)
  L-aspartate 4-semialdehyde + phosphate + NADP(+) = 4-phospho-L-aspartate + NADPH + H(+) [RHEA:24284]

Sub-pathway: L-methionine from L-homocysteine (MetH route)
Step 1 of 1: methionine synthase (EC 2.1.1.13). Genes: D7Z94_20495 (A0A3B0C2X1)
  (6S)-5-methyl-5,6,7,8-tetrahydrofolate + L-homocysteine = (6S)-5,6,7,8-tetrahydrofolate + L-methionine [RHEA:11172]
